A KEGG organism pathway
Organism: Histoplasma mississippiense (Eukaryotes > Fungi > Ascomycetes > Eurotiomycetes)
Genes are placed on KEGG's reference pathway by orthology. The organism may not use every step.

[Reaction sequence 1 (genes listed for only part of it)]
1) GTP => Formamidopyrimidine nucleoside triphosphate. GTP + H2O <=> Formamidopyrimidine nucleoside triphosphate (R00428, EC 3.5.4.16). Catalysed by GTP cyclohydrolase IA: HCAG_00487.
2) Formamidopyrimidine nucleoside triphosphate => 2,5-Diaminopyrimidine nucleoside triphosphate. Formamidopyrimidine nucleoside triphosphate + H2O <=> 2,5-Diaminopyrimidine nucleoside triphosphate + Formate (R05046, EC 3.5.4.16). Catalysed by GTP cyclohydrolase IA: HCAG_00487.
3) 2,5-Diaminopyrimidine nucleoside triphosphate <=> 2,5-Diamino-6-(5'-triphosphoryl-3',4'-trihydroxy-2'-oxopentyl)-amino-4-oxopyrimidine (R05048, EC 3.5.4.16). Catalysed by GTP cyclohydrolase IA: HCAG_00487.
4) 2,5-Diamino-6-(5'-triphosphoryl-3',4'-trihydroxy-2'-oxopentyl)-amino-4-oxopyrimidine => 7,8-Dihydroneopterin 3'-triphosphate. 7,8-Dihydroneopterin 3'-triphosphate + H2O <=> 2,5-Diamino-6-(5'-triphosphoryl-3',4'-trihydroxy-2'-oxopentyl)-amino-4-oxopyrimidine (R04639, EC 3.5.4.16). Catalysed by GTP cyclohydrolase IA: HCAG_00487.
5) 7,8-Dihydroneopterin 3'-triphosphate => Dihydroneopterin phosphate. Reaction R04638. No gene is listed for this step.
6) Dihydroneopterin phosphate => 7,8-Dihydroneopterin. Reaction R04621. No gene is listed for this step.
- Alternative to steps 5-6: 7,8-Dihydroneopterin 3'-triphosphate => 7,8-Dihydroneopterin. 7,8-Dihydroneopterin 3'-triphosphate + 3 H2O <=> 7,8-Dihydroneopterin + 3 Orthophosphate (R04620, EC 3.1.3.1). Catalysed by alkaline phosphatase: HCAG_04549; alkaline phosphatase D: HCAG_00568, HCAG_02601, HCAG_03183.
7) 7,8-Dihydroneopterin => 6-(Hydroxymethyl)-7,8-dihydropterin. Reaction R03504. No gene is listed for this step.
8) 6-(Hydroxymethyl)-7,8-dihydropterin => 6-Hydroxymethyl-7,8-dihydropterin diphosphate. ATP + 6-(Hydroxymethyl)-7,8-dihydropterin <=> AMP + 6-Hydroxymethyl-7,8-dihydropterin diphosphate (R03503, EC 2.7.6.3). Catalysed by 2-amino-4-hydroxy-6-hydroxymethyldihydropteridine diphosphokinase / dihydropteroate synthase: HCAG_08187.
9) From the product of step 7: 6-(Hydroxymethyl)-7,8-dihydropterin => Dihydropteroate. 6-(Hydroxymethyl)-7,8-dihydropterin + 4-Aminobenzoate <=> Dihydropteroate + H2O (R03066, EC 2.5.1.15). Catalysed by 2-amino-4-hydroxy-6-hydroxymethyldihydropteridine diphosphokinase / dihydropteroate synthase: HCAG_08187.
10) From the product of step 8: 6-Hydroxymethyl-7,8-dihydropterin diphosphate => Dihydropteroate. 6-Hydroxymethyl-7,8-dihydropterin diphosphate + 4-Aminobenzoate <=> Diphosphate + Dihydropteroate (R03067, EC 2.5.1.15). Catalysed by 2-amino-4-hydroxy-6-hydroxymethyldihydropteridine diphosphokinase / dihydropteroate synthase: HCAG_08187.
11) Dihydropteroate => Dihydrofolate. ATP + Dihydropteroate + L-Glutamate <=> ADP + Orthophosphate + Dihydrofolate (R02237, EC 6.3.2.12, 6.3.2.17). Catalysed by folylpolyglutamate synthase: HCAG_04644, HCAG_06260, HCAG_08055, HCAG_08716; dihydrofolate synthase: HCAG_03334.
12) Dihydrofolate <=> Tetrahydrofolate. Reaction R00936 or R00939. No gene is listed for this step.

[Further reactions]
- GTP => 2,5-Diamino-6-(5-phospho-D-ribosylamino)pyrimidin-4(3H)-one. GTP + 4 H2O <=> Formate + 2,5-Diamino-6-(5-phospho-D-ribosylamino)pyrimidin-4(3H)-one + 2 Orthophosphate (R00425, EC 3.5.4.25). Catalysed by GTP cyclohydrolase II: HCAG_08434.
- GTP => (8S)-3',8-Cyclo-7,8-dihydroguanosine 5'-triphosphate. GTP + S-Adenosyl-L-methionine + Reduced acceptor <=> (8S)-3',8-Cyclo-7,8-dihydroguanosine 5'-triphosphate + 5'-Deoxyadenosine + L-Methionine + Acceptor (R09394, EC 4.1.99.22). Catalysed by GTP 3',8-cyclase: HCAG_02176.
- 4-(beta-D-Ribofuranosyl)aniline 5'-phosphate + 6-Hydroxymethyl-7,8-dihydropterin diphosphate => N-[(7,8-Dihydropterin-6-yl)methyl]-4-(beta-D-ribofuranosyl)aniline 5'-phosphate. 6-Hydroxymethyl-7,8-dihydropterin diphosphate + 4-(beta-D-Ribofuranosyl)aniline 5'-phosphate <=> N-[(7,8-Dihydropterin-6-yl)methyl]-4-(beta-D-ribofuranosyl)aniline 5'-phosphate + Diphosphate (R10339, EC 2.5.1.105). Catalysed by 7,8-dihydropterin-6-yl-methyl-4-(beta-D-ribofuranosyl)aminobenzene 5'-phosphate synthase: HCAG_08084.
- Tetrahydrofolate <=> THF-L-glutamate. ATP + Tetrahydrofolate + L-Glutamate <=> ADP + Orthophosphate + THF-L-glutamate (R00942, EC 6.3.2.17). Catalysed by folylpolyglutamate synthase: HCAG_04644, HCAG_06260, HCAG_08055, HCAG_08716.
- 4a-Hydroxytetrahydrobiopterin => Dihydrobiopterin. 4a-Hydroxytetrahydrobiopterin <=> Dihydrobiopterin + H2O (R04734, EC 4.2.1.96). Catalysed by 4a-hydroxytetrahydrobiopterin dehydratase: HCAG_06302.
- Molybdoenzyme molybdenum cofactor => Thio-molybdenum cofactor. Molybdoenzyme molybdenum cofactor + L-Cysteine + Reduced acceptor + H+ <=> Thio-molybdenum cofactor + L-Alanine + H2O + Acceptor (R11583, EC 2.8.1.9). Catalysed by molybdenum cofactor sulfurtransferase: HCAG_07088, HCAG_08188.
- Chorismate => 4-Amino-4-deoxychorismate. Chorismate + L-Glutamine <=> 4-Amino-4-deoxychorismate + L-Glutamate (R01716, EC 2.6.1.85). Catalysed by para-aminobenzoate synthetase: HCAG_08220.
- 4-Amino-4-deoxychorismate => 4-Aminobenzoate. 4-Amino-4-deoxychorismate <=> 4-Aminobenzoate + Pyruvate (R05553, EC 4.1.3.38). Catalysed by 4-amino-4-deoxychorismate lyase: HCAG_08881, HCAG_08884.
- THF-polyglutamate <=> THF-polyglutamate. ATP + THF-polyglutamate(n) + L-Glutamate <=> ADP + Orthophosphate + THF-polyglutamate(n+1) (R04241, EC 6.3.2.17). Catalysed by folylpolyglutamate synthase: HCAG_04644, HCAG_06260, HCAG_08055, HCAG_08716.

[Compounds on the reference map, across all species]
GTP; Tetrahydrofolate; 5-Phospho-alpha-D-ribose 1-diphosphate; 4-Hydroxybenzoate; Chorismate; Glycolaldehyde; Dihydrobiopterin; Tetrahydrobiopterin; Dihydrofolate; Folate; 4-Aminobenzoate; Sepiapterin; Dihydropteroate; 5,6,7,8-Tetrahydromethanopterin; 6-(Hydroxymethyl)-7,8-dihydropterin; 2,5-Diamino-6-(5-phospho-D-ribosylamino)pyrimidin-4(3H)-one; Pyrimidodiazepine; 7,8-Dihydrobiopterin; THF-polyglutamate; 6-Pyruvoyltetrahydropterin; 6-Lactoyl-5,6,7,8-tetrahydropterin; 6-Hydroxymethyl-7,8-dihydropterin diphosphate; 7,8-Dihydroneopterin; 7,8-Dihydroneopterin 3'-triphosphate; Formamidopyrimidine nucleoside triphosphate; 2,5-Diaminopyrimidine nucleoside triphosphate; Molybdopterin; Dihydroneopterin phosphate; Neopterin; 7,8-Dihydromethanopterin; 2,5-Diamino-6-(5'-triphosphoryl-3',4'-trihydroxy-2'-oxopentyl)-amino-4-oxopyrimidine; Biopterin; THF-L-glutamate; 4-Amino-4-deoxychorismate; 4a-Hydroxytetrahydrobiopterin; 7-Cyano-7-carbaguanine; 7-Aminomethyl-7-carbaguanine; Molybdoenzyme molybdenum cofactor; Precursor Z; Tetrahydrosarcinapterin; Adenylated molybdopterin; Guanylyl molybdenum cofactor; 6-Carboxy-5,6,7,8-tetrahydropterin; 7-Carboxy-7-carbaguanine; L-threo-Tetrahydrobiopterin; 4-(beta-D-Ribofuranosyl)aniline 5'-phosphate; N-[(7,8-Dihydropterin-6-yl)methyl]-4-(beta-D-ribofuranosyl)aniline 5'-phosphate; 7,8-Dihydroneopterin 2'-phosphate; 7,8-Dihydroneopterin 2',3'-cyclic phosphate; 5,6,7,8-Tetrahydromonapterin; 7,8-Dihydromonapterin; 7,8-Dihydroxanthopterin; 7,8-Dihydromonapterin 3'-triphosphate; 4-(beta-D-Ribofuranosyl)phenol 5'-phosphate; (8S)-3',8-Cyclo-7,8-dihydroguanosine 5'-triphosphate; Cytidylyl molybdenum cofactor; Thio-molybdenum cofactor; 6-(1'-Hydroxy-2'-oxopropyl)-tetrahydropterin

Name of this pathway: Folate biosynthesis - Histoplasma mississippiense
KEGG pathway aje00790
Class: Metabolism > Metabolism of cofactors and vitamins

[Related pathways]
- Purine metabolism; Phenylalanine, tyrosine and tryptophan biosynthesis; One carbon pool by folate; Methane metabolism
